Organism: Lonicera japonica
Source: MapMan bin assignment (PLAZA 5.0)

Genes assigned to this bin (4):
Lj1A925T66, Lj2C1042G4, Lj1C181T4, Lj1A925G63

MapMan bin: RNA processing > RNA surveillance > mRNA deadenylation-dependent decay > mRNA deadenylation > CCR4-NOT complex > component NOT4
Identifier: 16.4.2.1.2.6
Parent bin: RNA processing > RNA surveillance > mRNA deadenylation-dependent decay > mRNA deadenylation > CCR4-NOT complex
